A KEGG organism pathway
Organism: Streptomyces poriferorum (Prokaryotes > Bacteria > Actinomycetota > Streptomyces)
Projected from a reference pathway through KEGG orthologs, so not all of it need apply to this organism.

[Reaction sequence 1]
1) GTP => 2,5-Diamino-6-(5-phospho-D-ribosylamino)pyrimidin-4(3H)-one. GTP + 4 H2O <=> Formate + 2,5-Diamino-6-(5-phospho-D-ribosylamino)pyrimidin-4(3H)-one + 2 Orthophosphate (R00425, EC 3.5.4.25). Catalysed by 3,4-dihydroxy 2-butanone 4-phosphate synthase / GTP cyclohydrolase II: P8A21_06160.
2) 2,5-Diamino-6-(5-phospho-D-ribosylamino)pyrimidin-4(3H)-one => 5-Amino-6-(5'-phosphoribosylamino)uracil. 2,5-Diamino-6-(5-phospho-D-ribosylamino)pyrimidin-4(3H)-one + H2O <=> 5-Amino-6-(5'-phosphoribosylamino)uracil + Ammonia (R03459, EC 3.5.4.26). Catalysed by diaminohydroxyphosphoribosylaminopyrimidine deaminase / 5-amino-6-(5-phosphoribosylamino)uracil reductase: ribD (P8A21_06175).
3) 5-Amino-6-(5'-phosphoribosylamino)uracil => 5-Amino-6-(5'-phospho-D-ribitylamino)uracil. 5-Amino-6-(5'-phospho-D-ribitylamino)uracil + NADP+ <=> 5-Amino-6-(5'-phosphoribosylamino)uracil + NADPH + H+ (R03458, EC 1.1.1.193). Catalysed by diaminohydroxyphosphoribosylaminopyrimidine deaminase / 5-amino-6-(5-phosphoribosylamino)uracil reductase: ribD.
4) 5-Amino-6-(5'-phospho-D-ribitylamino)uracil => 5-Amino-6-(1-D-ribitylamino)uracil. 5-Amino-6-(5'-phospho-D-ribitylamino)uracil + H2O <=> 5-Amino-6-(1-D-ribitylamino)uracil + Orthophosphate (R07280, EC 3.1.3.104). Catalysed by FMN hydrolase / 5-amino-6-(5-phospho-D-ribitylamino)uracil phosphatase: P8A21_16610.
5) New starting compound: D-Ribulose 5-phosphate => L-3,4-Dihydroxybutan-2-one 4-phosphate. D-Ribulose 5-phosphate <=> L-3,4-Dihydroxybutan-2-one 4-phosphate + Formate (R07281, EC 4.1.99.12). Catalysed by 3,4-dihydroxy 2-butanone 4-phosphate synthase / GTP cyclohydrolase II: P8A21_06160.
6) 5-Amino-6-(1-D-ribitylamino)uracil + L-3,4-Dihydroxybutan-2-one 4-phosphate => 6,7-Dimethyl-8-(D-ribityl)lumazine. 5-Amino-6-(1-D-ribitylamino)uracil + L-3,4-Dihydroxybutan-2-one 4-phosphate <=> 6,7-Dimethyl-8-(D-ribityl)lumazine + 2 H2O + Orthophosphate (R04457, EC 2.5.1.78). Catalysed by 6,7-dimethyl-8-ribityllumazine synthase: ribH (P8A21_06155).
7) 6,7-Dimethyl-8-(D-ribityl)lumazine => Riboflavin. 2 6,7-Dimethyl-8-(D-ribityl)lumazine <=> Riboflavin + 5-Amino-6-(1-D-ribitylamino)uracil (R00066, EC 2.5.1.9). Catalysed by riboflavin synthase: P8A21_06170.
8) Riboflavin => FMN. ATP + Riboflavin <=> ADP + FMN (R00549, EC 2.7.1.26). Catalysed by riboflavin kinase / FMN adenylyltransferase: P8A21_29450.
9) FMN => FAD. ATP + FMN <=> Diphosphate + FAD (R00161, EC 2.7.7.2). Catalysed by riboflavin kinase / FMN adenylyltransferase: P8A21_29450.

[Further reactions]
  FMN => Riboflavin. FMN + H2O <=> Riboflavin + Orthophosphate (R00548, EC 3.1.3.102). Catalysed by FMN hydrolase / 5-amino-6-(5-phospho-D-ribitylamino)uracil phosphatase: P8A21_16610.
  Dimethylallyl phosphate + Reduced FMN => Prenylated FMNH2. Dimethylallyl phosphate + Reduced FMN <=> Prenylated FMNH2 + Orthophosphate (R11225, EC 2.5.1.129). Catalysed by flavin prenyltransferase: P8A21_16905.
  FMN => Reduced FMN. Reduced FMN + NADP+ <=> FMN + NADPH + H+ (R05706, EC 1.5.1.38). Catalysed by FMN reductase: P8A21_19005.

This pathway is Riboflavin metabolism - Streptomyces poriferorum.
KEGG pathway spof00740
Class: Metabolism > Metabolism of cofactors and vitamins

[Modules complete in this genome]
  Riboflavin biosynthesis, plants and bacteria, GTP => riboflavin/FMN/FAD (M00125)
